# Mortierella humilis PMI_1414 (Morhum1)

Carbohydrate-active enzymes of this genome, by CAZy family (JGI protein ids).
Taxonomy ID: 64523
Lineage: cellular organisms; Eukaryota; Opisthokonta; Fungi; Fungi incertae sedis; Mortierellomycota; Mortierellomycotina; Mortierellomycetes; Mortierellales; Mortierellaceae; Podila
PMID: 35996588
Glycoside Hydrolases (GH) in 74 proteins; GlycosylTransferases (GT) in 103 proteins; Polysaccharide Lyases (PL) in 8 proteins; Carbohydrate Esterases (CE) in 28 proteins; Auxiliary Activitys (AA) in 25 proteins; Carbohydrate-Binding Modules (CBM) in 30 proteins

GH2
  411515
GH5
  443846
  407459
  409723
  304115
  459322
  373781
  376325
  456979
  467138
GH5+CBM13
  397256
GH8
  435720
GH9
  366748
  400175
GH13+GH133
  428919
GH15
  421105
GH16
  462073
  451592
  490914
  483678
  403549
  477266
  440004
GH17
  466294
  462702
  433178
  373148
GH18
  440642
  483530
  375230
  355457
  353646
  427573
  374003
GH18+CBM5
  399886
GH18+CBM5+CBM5
  135575
GH20
  421565
  437612
  415397
  397688
  370063
GH25
  28306
  437519
GH27+CBM13
  427863
GH28
  442852
GH31
  465286
  402148
GH35
  461248
GH36
  411595
GH37
  405103
  402551
GH38
  445570
GH47
  415757
  442477
  442885
  394749
  481363
GH63
  420105
GH65+CBMnc
  468809
GH72+CBM43
  479615
GH89
  459073
  409490
  434741
GH95
  376197
GH105
  466931
GHnc
  432490
  358922
  414337
  427500
GT1
  402349
  404934
  413141
GT2
  366782
  443571
  368452
  5980
  461441
  165675
  473467
  467131
  411115
  427137
  372265
  465134
  373820
  363429
  444041
  466342
  5975
  446194
  402939
  451646
  432049
  381791
  417269
  442715
GT3
  428011
GT4
  375254
  363080
  389703
GT8
  438711
GT10
  243050
  431555
  459234
  402998
  463610
GT15
  470661
  365933
  424022
GT17
  433715
  436647
  375616
  429874
  304172
  461630
GT20
  422839
  414986
  436135
  433791
  411618
  404177
GT21
  349264
  409856
GT22
  376247
  402276
  431388
  427017
GT31
  437137
  458492
GT31+GT32
  421099
GT33
  415200
GT34
  458548
GT39
  420126
  465750
  463831
  440319
  412206
  484612
  374521
  157650
  462181
GT41
  432099
GT47
  448105
GT48
  474050
  435424
  459958
GT49
  400259
  459647
  371076
  398617
  427284
GT50
  428924
GT57
  424327
  404041
GT58
  366606
GT59
  228270
GT62
  409832
  375870
GT66
  424870
GT71
  367827
  367299
  377244
GT75
  465177
  433235
  462048
GT76
  429620
GTnc
  204796
  433374
  421214
  435316
  456132
PL3
  260700
PL14
  431380
  360108
  422913
  450483
PL38
  368212
  351733
  423391
CE4
  457302
  391966
  430414
  457906
  352780
  374371
  419199
  427690
  359942
  351623
  359265
  411605
  443036
  450333
  434385
  485519
  348027
  467356
  368250
  349590
  398405
  484146
  357780
  407378
  348855
CE9
  373485
  369642
CEnc
  429662
AA1
  426802
  462750
  466903
  424235
  370773
AA3
  433417
  450008
  427332
  385739
  454139
  427326
  455119
  353076
  399820
AA5
  466875
  479923
AA11
  485298
  435339
  462994
  459982
  420903
  488803
  458844
CBM5
  437669
CBM5+CBM5
  491316
CBM12
  435454
  432294
CBM13
  358477
  430839
  428362
  461536
  356240
  26999
  77004
  467464
CBM18
  452121
CBM18+AA5
  402541
  432861
CBM18+GH16
  463115
  464716
CBM18+GH18
  437405
CBM21
  163041
CBM48
  460222
  423800
  422430
CBM48+GH13
  417784
CBM50
  437315